MapMan bin: External stimuli response > pathogen > pattern-triggered immunity (PTI) network > bacterial elicitor response > FLS2-BAK1 flagellin receptor complex
Species: Amborella trichopoda
Database: MapMan bin assignment (PLAZA 5.0)
Identifier: 26.9.1.1.1
Parent bin: External stimuli response > pathogen > pattern-triggered immunity (PTI) network > bacterial elicitor response
Child terms with annotated genes: External stimuli response > pathogen > pattern-triggered immunity (PTI) network > bacterial elicitor response > FLS2-BAK1 flagellin receptor complex > co-receptor kinase component (BAK1) (1); External stimuli response > pathogen > pattern-triggered immunity (PTI) network > bacterial elicitor response > FLS2-BAK1 flagellin receptor complex > dynamically associated protein kinase (BIK1) (2)

External stimuli response > pathogen > pattern-triggered immunity (PTI) network > bacterial elicitor response > FLS2-BAK1 flagellin receptor complex > co-receptor kinase component (BAK1) (1):
- ATR0564G182

External stimuli response > pathogen > pattern-triggered immunity (PTI) network > bacterial elicitor response > FLS2-BAK1 flagellin receptor complex > dynamically associated protein kinase (BIK1) (2):
- ATR0582G293
- ATR0559G090
